Cell wall organisation > pectin > rhamnogalacturonan I > modification and degradation > alpha-L-arabinofuranosidase activities > bifunctional alpha-L-arabinofuranosidase and beta-D-xylosidase (ASD)
Arabidopsis thaliana, MapMan bin assignment (PLAZA 5.0)

Identifier: 21.3.2.2.4.1
Parent bin: Cell wall organisation > pectin > rhamnogalacturonan I > modification and degradation > alpha-L-arabinofuranosidase activities

Genes assigned to this bin (2):
- ASD1 (alpha-L-arabinofuranosidase 1)
- ASD2 (alpha-L-arabinofuranosidase 2)
